Organism: Quercus lobata
Source: MapMan bin assignment (PLAZA 5.0)

Genes assigned to this bin (2):
- LOC115954540 (dihydroorotase, mitochondrial-like)
- QL08p039454

MapMan bin: Nucleotide metabolism > pyrimidines > de novo biosynthesis > dihydroorotase
Identifier: 6.2.1.3
Parent bin: Nucleotide metabolism > pyrimidines > de novo biosynthesis
